Organism: Cardiobacterium valvarum. Proteins placed by automatic annotation (unreviewed entries).

Sub-pathway: L-histidine from 5-phospho-alpha-D-ribose 1-diphosphate
Step 2 of 9: phosphoribosyl-ATP diphosphatase (EC 3.6.1.31). Genes: hisE (NCTC13294_01042, A0A381E5G6)
  1-(5-phospho-beta-D-ribosyl)-ATP + H2O = 1-(5-phospho-beta-D-ribosyl)-5'-AMP + diphosphate + H(+) [RHEA:22828]

Pathway: L-histidine biosynthesis (amino-acid biosynthesis) in Cardiobacterium valvarum.
